XMP biosynthesis via de novo pathway in Cryobacterium zongtaii

Class: Purine metabolism. Proteins placed by automatic annotation (unreviewed entries).

Sub-pathway: XMP from IMP
Step 1 of 1: IMP dehydrogenase (EC 1.1.1.205). Genes: guaB (C3B61_00735, A0A2S3ZMY6)
  IMP + NAD(+) + H2O = XMP + NADH + H(+) [RHEA:11708]
